# Terpenoid backbone biosynthesis - Stylophora pistillata (Smooth Cauliflower Coral)
KEGG pathway spis00900
Organism: Stylophora pistillata (Smooth Cauliflower Coral) (Eukaryotes > Animals > other Eumetazoa > Cnidarians)
Projected from a reference pathway through KEGG orthologs, so not all of it need apply to this organism.
Class: Metabolism > Metabolism of terpenoids and polyketides

## C5 isoprenoid biosynthesis, mevalonate pathway (module M00095, complete in this genome)
1. Acetyl-CoA <=> Acetoacetyl-CoA. 2 Acetyl-CoA <=> CoA + Acetoacetyl-CoA (R00238, EC 2.3.1.9). Catalysed by acetyl-CoA C-acetyltransferase: 111334398, 111333921.
2. Acetoacetyl-CoA + Acetyl-CoA => (S)-3-Hydroxy-3-methylglutaryl-CoA. (S)-3-Hydroxy-3-methylglutaryl-CoA + CoA <=> Acetyl-CoA + H2O + Acetoacetyl-CoA (R01978, EC 2.3.3.10). Catalysed by hydroxymethylglutaryl-CoA synthase: 111339869, 111319493.
3. (S)-3-Hydroxy-3-methylglutaryl-CoA => (R)-Mevalonate. (R)-Mevalonate + CoA + 2 NADP+ <=> (S)-3-Hydroxy-3-methylglutaryl-CoA + 2 NADPH + 2 H+ (R02082, EC 1.1.1.34). Catalysed by hydroxymethylglutaryl-CoA reductase (NADPH): 111330985.
4. (R)-Mevalonate => (R)-5-Phosphomevalonate. ATP + (R)-Mevalonate <=> ADP + (R)-5-Phosphomevalonate (R02245, EC 2.7.1.36). Catalysed by mevalonate kinase: 111327627.
5. (R)-5-Phosphomevalonate => (R)-5-Diphosphomevalonate. ATP + (R)-5-Phosphomevalonate <=> ADP + (R)-5-Diphosphomevalonate (R03245, EC 2.7.4.2). Catalysed by phosphomevalonate kinase: 111346364.
6. (R)-5-Diphosphomevalonate => Isopentenyl diphosphate. ATP + (R)-5-Diphosphomevalonate <=> ADP + Orthophosphate + Isopentenyl diphosphate + CO2 (R01121, EC 4.1.1.33). Catalysed by diphosphomevalonate decarboxylase: 111342067.
7. Isopentenyl diphosphate <=> Dimethylallyl diphosphate (R01123, EC 5.3.3.2). Catalysed by isopentenyl-diphosphate Delta-isomerase: 111332649.

## C10-C20 isoprenoid biosynthesis, non-plant eukaryotes (module M00367, complete in this genome)
1. Dimethylallyl diphosphate + Isopentenyl diphosphate => Geranyl diphosphate. Dimethylallyl diphosphate + Isopentenyl diphosphate <=> Diphosphate + Geranyl diphosphate (R01658, EC 2.5.1.1). Catalysed by farnesyl diphosphate synthase: 111345083; geranylgeranyl diphosphate synthase, type III: 111341123.
2. Geranyl diphosphate + Isopentenyl diphosphate => trans,trans-Farnesyl diphosphate. Geranyl diphosphate + Isopentenyl diphosphate <=> Diphosphate + trans,trans-Farnesyl diphosphate (R02003, EC 2.5.1.10). Catalysed by farnesyl diphosphate synthase: 111345083; geranylgeranyl diphosphate synthase, type III: 111341123.
3. trans,trans-Farnesyl diphosphate + Isopentenyl diphosphate => Geranylgeranyl diphosphate. trans,trans-Farnesyl diphosphate + Isopentenyl diphosphate <=> Diphosphate + Geranylgeranyl diphosphate (R02061, EC 2.5.1.29). Catalysed by geranylgeranyl diphosphate synthase, type III: 111341123.

## Further reactions
* Isopentenyl phosphate => Isopentenyl diphosphate. ATP + Isopentenyl phosphate <=> ADP + Isopentenyl diphosphate (R10093, EC 2.7.4.26). Catalysed by isopentenyl phosphate kinase: 111323292.
* trans,trans-Farnesyl diphosphate => ditrans,polycis-Polyprenyl diphosphate. trans,trans-Farnesyl diphosphate + n Isopentenyl diphosphate <=> ditrans,polycis-Polyprenyl diphosphate + n Diphosphate (R05556, EC 2.5.1.87). Catalysed by ditrans,polycis-polyprenyl diphosphate synthase: 111333576; dehydrodolichyl diphosphate syntase complex subunit NUS1: 111328448.
* trans,trans-Farnesyl diphosphate => all-trans-Decaprenyl diphosphate. trans,trans-Farnesyl diphosphate + 7 Isopentenyl diphosphate <=> all-trans-Decaprenyl diphosphate + 7 Diphosphate (R09249, EC 2.5.1.91). Catalysed by decaprenyl-diphosphate synthase subunit 1: 111331220; decaprenyl-diphosphate synthase subunit 2: 111323967.
* trans,trans-Farnesyl diphosphate => S-Farnesyl protein. trans,trans-Farnesyl diphosphate + Protein-cysteine <=> S-Farnesyl protein + Diphosphate (R09844, EC 2.5.1.58). Catalysed by protein farnesyltransferase subunit beta: 111328352; protein farnesyltransferase/geranylgeranyltransferase type-1 subunit alpha: 111325145.
* S-Farnesyl protein => Protein C-terminal S-farnesyl-L-cysteine. S-Farnesyl protein + H2O <=> Protein C-terminal S-farnesyl-L-cysteine + Peptide (R09845, EC 3.4.24.84). Catalysed by STE24 endopeptidase: 111335576; intramembrane prenyl-peptidase: 111343505.
* Protein C-terminal S-farnesyl-L-cysteine => Protein C-terminal S-farnesyl-L-cysteine methyl ester. S-Adenosyl-L-methionine + Protein C-terminal S-farnesyl-L-cysteine <=> S-Adenosyl-L-homocysteine + Protein C-terminal S-farnesyl-L-cysteine methyl ester (R04496, EC 2.1.1.100). Catalysed by protein-S-isoprenylcysteine O-methyltransferase: 111345496.
* Farnesylcysteine => 2-trans,6-trans-Farnesal. Farnesylcysteine + Oxygen + H2O <=> 2-trans,6-trans-Farnesal + L-Cysteine + Hydrogen peroxide (R09562, EC 1.8.3.5, 1.8.3.6). Catalysed by prenylcysteine oxidase / farnesylcysteine lyase: 111340782.

## Modules complete in this genome
* C10-C20 isoprenoid biosynthesis, non-plant eukaryotes (M00367)
* C5 isoprenoid biosynthesis, mevalonate pathway (M00095)
